One subsystem of EMBL GEMs Citreicella marina DSM 26424, a genome-scale metabolic model of Citreicella marina DSM 26424: 3 reactions and 4 genes.
The model file names no subsystems; reactions are grouped by the subsystem or pathway that their identifiers have in BiGG, VMH, KEGG or MetaCyc, so a group may be only a fragment of its pathway.

reaction | equation | compartment | EC | gene rule | PMID
ACP1 FMN | FMN + H2O → Phosphate + Riboflavin | cytosol | 3.1.3.2 | surE [WP_089844193_1] | -
GTP cyclohydrolase II | GTP + 3 H2O → Formate + 2 H+ + Diphosphate + 2 5 Diamino 6 hydroxy 4 5 phosphoribosylamino pyrimidine | cytosol | - | WP_089845890.1 or WP_089850172.1 | -
Diaminohydroxyphosphoribosylaminopyrimidine deaminase | H+ + H2O + 2 5 Diamino 6 hydroxy 4 5 phosphoribosylamino pyrimidine → 5-Amino-6-(5'-phosphoribosylamino)uracil + Ammonium | cytosol | - | WP_089846902.1 | -

Subsystem: Riboflavin metabolism